MapMan bin: Chromatin organisation > nucleosome remodeling > SWI/SNF chromatin remodeling complexes > plant-specific components > component LFR
Species: Brassica oleracea
Database: MapMan bin assignment (PLAZA 5.0)
Identifier: 12.4.1.3.1
Parent bin: Chromatin organisation > nucleosome remodeling > SWI/SNF chromatin remodeling complexes > plant-specific components

Genes assigned to this bin (3):
- BolC5t32746H
- BolC5t30651H
- BolC8t50179H
